# Folate biosynthesis - Fervidobacterium nodosum
KEGG pathway fno00790
Organism: Fervidobacterium nodosum (Prokaryotes > Bacteria > Thermotogota > Fervidobacterium)
Genes are placed on KEGG's reference pathway by orthology. The organism may not use every step.
Class: Metabolism > Metabolism of cofactors and vitamins

[Tetrahydrofolate biosynthesis, GTP => THF (module M00126, partly present)]
1. GTP => Formamidopyrimidine nucleoside triphosphate. GTP + H2O <=> Formamidopyrimidine nucleoside triphosphate (R00428, EC 3.5.4.16). Catalysed by GTP cyclohydrolase IB: Fnod_0620.
2. Formamidopyrimidine nucleoside triphosphate => 2,5-Diaminopyrimidine nucleoside triphosphate. Formamidopyrimidine nucleoside triphosphate + H2O <=> 2,5-Diaminopyrimidine nucleoside triphosphate + Formate (R05046, EC 3.5.4.16). Catalysed by GTP cyclohydrolase IB: Fnod_0620.
3. 2,5-Diaminopyrimidine nucleoside triphosphate <=> 2,5-Diamino-6-(5'-triphosphoryl-3',4'-trihydroxy-2'-oxopentyl)-amino-4-oxopyrimidine (R05048, EC 3.5.4.16). Catalysed by GTP cyclohydrolase IB: Fnod_0620.
4. 2,5-Diamino-6-(5'-triphosphoryl-3',4'-trihydroxy-2'-oxopentyl)-amino-4-oxopyrimidine => 7,8-Dihydroneopterin 3'-triphosphate. 7,8-Dihydroneopterin 3'-triphosphate + H2O <=> 2,5-Diamino-6-(5'-triphosphoryl-3',4'-trihydroxy-2'-oxopentyl)-amino-4-oxopyrimidine (R04639, EC 3.5.4.16). Catalysed by GTP cyclohydrolase IB: Fnod_0620.
5. 7,8-Dihydroneopterin 3'-triphosphate => Dihydroneopterin phosphate. Reaction R04638. No gene is listed for this step.
6. Dihydroneopterin phosphate => 7,8-Dihydroneopterin. Reaction R04621. No gene is listed for this step.
* Alternative to steps 5-6: 7,8-Dihydroneopterin 3'-triphosphate => 7,8-Dihydroneopterin. 7,8-Dihydroneopterin 3'-triphosphate + 3 H2O <=> 7,8-Dihydroneopterin + 3 Orthophosphate (R04620, EC 3.1.3.1). Catalysed by alkaline phosphatase: Fnod_0754.
7. 7,8-Dihydroneopterin => 6-(Hydroxymethyl)-7,8-dihydropterin. Reaction R03504. No gene is listed for this step.
8. 6-(Hydroxymethyl)-7,8-dihydropterin => 6-Hydroxymethyl-7,8-dihydropterin diphosphate. ATP + 6-(Hydroxymethyl)-7,8-dihydropterin <=> AMP + 6-Hydroxymethyl-7,8-dihydropterin diphosphate (R03503, EC 2.7.6.3). Catalysed by 2-amino-4-hydroxy-6-hydroxymethyldihydropteridine diphosphokinase: Fnod_1754.
9. From the product of step 7: 6-(Hydroxymethyl)-7,8-dihydropterin => Dihydropteroate. 6-(Hydroxymethyl)-7,8-dihydropterin + 4-Aminobenzoate <=> Dihydropteroate + H2O (R03066, EC 2.5.1.15). Catalysed by dihydropteroate synthase: Fnod_0098.
10. From the product of step 8: 6-Hydroxymethyl-7,8-dihydropterin diphosphate => Dihydropteroate. 6-Hydroxymethyl-7,8-dihydropterin diphosphate + 4-Aminobenzoate <=> Diphosphate + Dihydropteroate (R03067, EC 2.5.1.15). Catalysed by dihydropteroate synthase: Fnod_0098.
11. Dihydropteroate => Dihydrofolate. ATP + Dihydropteroate + L-Glutamate <=> ADP + Orthophosphate + Dihydrofolate (R02237, EC 6.3.2.12, 6.3.2.17). Catalysed by dihydrofolate synthase / folylpolyglutamate synthase: Fnod_0344.
12. Dihydrofolate <=> Tetrahydrofolate. Reaction R00936 or R00939. No gene is listed for this step.

[Further reactions]
* GTP => 2,5-Diamino-6-(5-phospho-D-ribosylamino)pyrimidin-4(3H)-one. GTP + 4 H2O <=> Formate + 2,5-Diamino-6-(5-phospho-D-ribosylamino)pyrimidin-4(3H)-one + 2 Orthophosphate (R00425, EC 3.5.4.25). Catalysed by 3,4-dihydroxy 2-butanone 4-phosphate synthase / GTP cyclohydrolase II: Fnod_1417.
* 7,8-Dihydroneopterin 3'-triphosphate => 6-Carboxy-5,6,7,8-tetrahydropterin. 7,8-Dihydroneopterin 3'-triphosphate + H2O <=> 6-Carboxy-5,6,7,8-tetrahydropterin + Acetaldehyde + Triphosphate (R09959, EC 4.1.2.50). Catalysed by 6-pyruvoyltetrahydropterin/6-carboxytetrahydropterin synthase: Fnod_1780.
* 7,8-Dihydroneopterin 3'-triphosphate => 6-Pyruvoyltetrahydropterin. 7,8-Dihydroneopterin 3'-triphosphate <=> 6-Pyruvoyltetrahydropterin + Triphosphate (R04286, EC 4.2.3.12). Catalysed by 6-pyruvoyltetrahydropterin/6-carboxytetrahydropterin synthase: Fnod_1780.
* Tetrahydrofolate <=> THF-L-glutamate. ATP + Tetrahydrofolate + L-Glutamate <=> ADP + Orthophosphate + THF-L-glutamate (R00942, EC 6.3.2.17). Catalysed by dihydrofolate synthase / folylpolyglutamate synthase: Fnod_0344.
* THF-polyglutamate <=> THF-polyglutamate. ATP + THF-polyglutamate(n) + L-Glutamate <=> ADP + Orthophosphate + THF-polyglutamate(n+1) (R04241, EC 6.3.2.17). Catalysed by dihydrofolate synthase / folylpolyglutamate synthase: Fnod_0344.
